Biotin biosynthesis in Nitrospina watsonii 347

Genome GCF_946900835.1 (Other_Bacteria); 6 of 8 orthologous groups present.

- UbiE, Ubiquinone/menaquinone biosynthesis C-methylase UbiE/MenG (COG2226): QML71_RS00920 (WP_282010017.1, 307 aa), QML71_RS00935 (WP_282010020.1, 263 aa), QML71_RS02930 (WP_282010407.1, 324 aa), QML71_RS03465 (WP_282010509.1, 272 aa), QML71_RS04765 (WP_282010763.1, 307 aa), QML71_RS07085 (WP_282011222.1, 328 aa), QML71_RS07090 (WP_282011223.1, 263 aa), QML71_RS07170 (WP_282011239.1, 242 aa), QML71_RS07470 (WP_282011296.1, 1133 aa), QML71_RS07875 (WP_282011376.1, 248 aa), QML71_RS08760 (WP_282011546.1, 271 aa), QML71_RS09140 (WP_282011614.1, 244 aa), QML71_RS11745 (WP_282012122.1, 207 aa), QML71_RS12310 (WP_282012228.1, 512 aa)
- BioF, 7-keto-8-aminopelargonate synthetase (COG0156; EC 2.3.1.47): QML71_RS07100 (WP_282011225.1, 376 aa), QML71_RS10285 (WP_282011833.1, 398 aa)
- BioA, Adenosylmethionine-8-amino-7-oxononanoate aminotransferase (COG0161; EC 2.6.1.62): QML71_RS05070 (WP_282010823.1, 457 aa)
- BioD, Dethiobiotin synthetase (COG0132; EC 6.3.3.3): QML71_RS05090 (WP_282010827.1, 238 aa)
- BioB, Biotin synthase (COG0502; EC 2.8.1.6): QML71_RS11420 (WP_282012057.1, 334 aa)
- BirA2, Biotin-protein ligase (COG0340; EC 6.3.4.15): QML71_RS05915 (WP_282010989.1, 279 aa)
Not found in this genome: CypX (COG2124), BioW (COG1424)
